Organism: Eragrostis curvula
Source: MapMan bin assignment (PLAZA 5.0)

Subgroup 1 (6):
EJB05_50477, EJB05_20020, EJB05_20023, EJB05_15916, EJB05_15900, EJB05_20021

Subgroup 2 (10):
EJB05_01733, EJB05_08130, EJB05_25319, EJB05_28590, EJB05_32800, EJB05_34669, EJB05_37019, EJB05_38923, EJB05_43809, EJB05_43831

MapMan bin: RNA biosynthesis > transcriptional regulation > NIN-like  transcription factor superfamily
Identifier: 15.5.6
Parent bin: RNA biosynthesis > transcriptional regulation
Child terms with annotated genes: RNA biosynthesis > transcriptional regulation > NIN-like  transcription factor superfamily > transcription factor (RKD) (6); RNA biosynthesis > transcriptional regulation > NIN-like  transcription factor superfamily > transcription factor (NLP) (10)
